KBase model GCF_000008645.1: Reactions with no subsystem
Organism: Methanothermobacter thermautotrophicus str. Delta H
171 reactions and 60 genes.

1. FACOAL160(ISO) (rxn05250_c0), EC 6.2.1.3
   ATP + CoA + fa6 => PPi + AMP + fa6coa  (cytosol)
   Genes: MTH_RS03060

2. isohexadecanoyl-lipoteichoic acid synthesis (n=24), linked, unsubstituted (rxn10297_c0), EC 2.7.8.12
   24 CDPglycerol + Diglucosyl-1,2 diisohexadecanoylglycerol <=> 24 CMP + 24 H+ + Isohexadecanoyllipoteichoic acid (n=24), linked, unsubstituted  (cytosol)
   Genes: MTH_RS01680 and MTH_RS01660

3. isohexadecanoyl-lipoteichoic acid synthesis (n=24), linked, N-acetylglucosamine substituted (rxn10315_c0), EC 2.7.8.-
   24 UDP-N-acetylglucosamine + Isohexadecanoyllipoteichoic acid (n=24), linked, unsubstituted <=> 24 UDP + Isohexadecanoyllipoteichoic acid (n=24), linked, N-acetyl-D-glucosamine  (cytosol)
   Genes: MTH_RS02735

4. DNA replication (rxn13783_c0)
   => DNA replication  (cytosol)
   Genes: topA [MTH_RS07780] and MTH_RS07565 and MTH_RS02195 and MTH_RS02370 and dnaG [MTH_RS04205]

5. GramNegativeBiomass auto biomass (bio1_biomass)
   35.5403 H2O + 40.1102 ATP + 0.00309647 NAD + 0.00309647 NADP + 0.00309647 CoA + 0.00309647 FAD + 0.00309647 Pyridoxal phosphate + 0.00309647 S-Adenosyl-L-methionine + 0.219088 L-Glutamate + 0.00309647 Heme + 0.00309647 Mn2+ + 0.50987 Glycine + 0.00309647 Zn2+ + 0.427934 L-Alanine + 0.135407 GTP + 0.285438 L-Lysine + 0.200831 L-Aspartate + 0.00309647 GSH + 0.00309647 Sulfate + 0.246697 L-Arginine + 0.0841036 CTP + 0.219088 L-Glutamine + 0.179456 L-Serine + 0.00309647 TPP + 0.00309647 Cu2+ + 0.127801 L-Methionine + 0.0908319 UTP + 0.00309647 Ca2+ + 0.0472019 L-Tryptophan + 0.154519 L-Phenylalanine + 0.120677 L-Tyrosine + 0.0761465 L-Cysteine + 0.00309647 Tetrahydrofolate + 0.00309647 Cl- + 0.375389 L-Leucine + 0.016181 dATP + 0.00309647 Putrescine + 0.0792636 L-Histidine + 0.184355 L-Proline + 0.200831 L-Asparagine + 0.00309647 Co2+ + 0.352233 L-Valine + 0.211073 L-Threonine + 0.00309647 Calomide + 0.00309647 10-Formyltetrahydrofolate + 0.00309647 K+ + 0.00309647 Riboflavin + 0.0158605 dGTP + 0.00309647 Mg + 0.00309647 Spermidine + 0.241799 L-Isoleucine + 0.00309647 5-Methyltetrahydrofolate + 0.0158605 dCTP + 0.016181 TTP + 0.00309647 Siroheme + 0.0250106 Bactoprenyl diphosphate + 0.00309647 Fe2+ + 0.00309647 fe3 + 0.00309647 ACP + 0.00309647 2-Demethylmenaquinone 8 + 0.0250106 core oligosaccharide lipid A + 0.00309647 Menaquinone 8 + 0.010648 phosphatidylethanolamine dioctadecanoyl + 0.010648 Phosphatidylglycerol dioctadecanoyl + 0.00309647 Ubiquinone-8 + 0.0250106 Peptidoglycan polymer (n subunits) + 0.010648 Diisoheptadecanoylphosphatidylethanolamine + 0.010648 Dianteisoheptadecanoylphosphatidylethanolamine + 0.010648 Diisoheptadecanoylphosphatidylglycerol + 0.010648 Dianteisoheptadecanoylphosphatidylglycerol + 0.010648 Stearoylcardiolipin (B. subtilis) + 0.010648 Isoheptadecanoylcardiolipin (B. subtilis) + 0.010648 Anteisoheptadecanoylcardiolipin (B. subtilis) + Protein biosynthesis + DNA replication + RNA transcription => 40 ADP + 39.9969 Phosphate + 0.484601 PPi + 40 H+ + 0.00309647 Dimethylbenzimidazole + 0.00309647 Cobinamide + Biomass + 0.00309647 apo-ACP + 0.0250106 Peptidoglycan polymer (n-1 subunits)  (cytosol)

6. Peptidoglycan subunit synthesis (rxn10199_c0)
   Undecaprenyl-diphospho-N-acetylmuramoyl--N-acetylglucosamine-L-ala-D-glu-meso-2-6-diaminopimeloyl-D-ala-D-ala + Peptidoglycan polymer (n-1 subunits) => Bactoprenyl diphosphate + Peptidoglycan polymer (n subunits)  (cytosol)

7. aminopeptidase (rxn12637_c0), EC 3.4.13.18
   H2O + gly-asp-L <=> Glycine + L-Aspartate  (cytosol)
   Genes: map [MTH_RS06185] or MTH_RS04645

8. Gly-Phe aminopeptidase (rxn12846_c0), EC 3.4.11.2
   H2O + Gly-Phe <=> Glycine + L-Phenylalanine  (cytosol)
   Genes: map [MTH_RS06185] or MTH_RS04645

9. aminopeptidase (rxn12641_c0), EC 3.4.13.18
   H2O + L-alanylglycine <=> Glycine + L-Alanine  (cytosol)
   Genes: map [MTH_RS06185] or MTH_RS04645

10. Gly-Try aminopeptidase (rxn12847_c0), EC 3.4.11.2
   H2O + Gly-Tyr <=> Glycine + L-Tyrosine  (cytosol)
   Genes: map [MTH_RS06185] or MTH_RS04645

11. aminopeptidase (rxn12646_c0), EC 3.4.13.18
   H2O + Gly-Gln <=> Glycine + L-Glutamine  (cytosol)
   Genes: map [MTH_RS06185] or MTH_RS04645

12. Gly-Cys aminopeptidase (rxn12844_c0), EC 3.4.11.2
   H2O + Gly-Cys <=> Glycine + L-Cysteine  (cytosol)
   Genes: map [MTH_RS06185] or MTH_RS04645

13. methionyl aminopeptidase (rxn12634_c0)
   H2O + gly-glu-L <=> L-Glutamate + Glycine  (cytosol)
   Genes: map [MTH_RS06185] or MTH_RS04645

14. methionyl aminopeptidase (rxn12640_c0)
   H2O + ala-L-glu-L <=> L-Glutamate + L-Alanine  (cytosol)
   Genes: map [MTH_RS06185] or MTH_RS04645

15. 4-Hydroxy-L-glutamate:2-oxoglutarate aminotransferase (rxn02339_c0), EC 2.6.1.23
   2-Oxoglutarate + 4-Hydroxy-L-glutamate <=> L-Glutamate + 4-Hydroxy-2-oxoglutarate  (cytosol)
   Genes: gntC [MTH_RS09075] and MTH_RS08110 and hisC [MTH_RS07600]

16. rxn11174 (rxn11174_c0)
   Pyruvate + L-Glutamate => 2-Oxoglutarate + D-Alanine  (cytosol)

17. menaquinone biosynthesis protein-related (rxn04675_c0), EC 2.5.1.64, 4.1.1.71, 4.1.3.-
   2-Oxoglutarate + H+ + Isochorismate => CO2 + Pyruvate + SHCHC  (cytosol)

18. pyruvate ferredoxin oxidoreductase (rxn05938_c0), EC 1.2.7.1
   CO2 + Acetyl-CoA + H+ + Reducedferredoxin <=> CoA + Pyruvate + Oxidizedferredoxin  (cytosol)
   Genes: MTH_RS08340 or MTH_RS08320 or porB [MTH_RS08330] or porA [MTH_RS08335] or MTH_RS08340 or MTH_RS08325

19. 2-Acetolactate pyruvate-lyase (carboxylating) (rxn02185_c0), EC 2.2.1.6
   TPP + ALCTT <=> Pyruvate + 2-Hydroxyethyl-ThPP  (cytosol)
   Genes: MTH_RS06905 and MTH_RS00735 and ilvN [MTH_RS06900]

20. 3-deoxy-D-manno-octulosonate D-arabinose-lyase (pyruvate-forming) (rxn01151_c0), EC 4.1.2.23
   Pyruvate + D-Arabinose => KDO  (cytosol)

21. (S)-2-Aceto-2-hydroxybutanoate pyruvate-lyase (carboxylating) (rxn03194_c0), EC 2.2.1.6
   2-Oxobutyrate + 2-Hydroxyethyl-ThPP <=> TPP + 2-Aceto-2-hydroxybutanoate  (cytosol)
   Genes: ilvN [MTH_RS06900] and MTH_RS00735 and MTH_RS06905

22. methionyl aminopeptidase (rxn12644_c0)
   H2O + ala-L-Thr-L <=> L-Alanine + L-Threonine  (cytosol)
   Genes: map [MTH_RS06185] or MTH_RS04645

23. aminopeptidase (rxn12639_c0), EC 3.4.13.18
   H2O + Ala-Gln <=> L-Alanine + L-Glutamine  (cytosol)
   Genes: map [MTH_RS06185] or MTH_RS04645

24. aminopeptidase (rxn12633_c0), EC 3.4.13.18
   H2O + ala-L-asp-L <=> L-Alanine + L-Aspartate  (cytosol)
   Genes: map [MTH_RS06185] or MTH_RS04645

25. aminopeptidase (rxn12642_c0), EC 3.4.13.18
   H2O + Ala-His <=> L-Alanine + L-Histidine  (cytosol)
   Genes: map [MTH_RS06185] or MTH_RS04645

26. methionyl aminopeptidase (rxn12636_c0)
   H2O + H+ + met-L-ala-L <=> L-Alanine + L-Methionine  (cytosol)
   Genes: map [MTH_RS06185] or MTH_RS04645

27. aminopeptidase (rxn12635_c0), EC 3.4.13.18
   H2O + Gly-Met <=> Glycine + L-Methionine  (cytosol)
   Genes: map [MTH_RS06185] or MTH_RS04645

28. Gly-Leu aminopeptidase (rxn12845_c0), EC 3.4.11.2
   H2O + Gly-Leu <=> Glycine + L-Leucine  (cytosol)
   Genes: map [MTH_RS06185] or MTH_RS04645

29. methionyl aminopeptidase (rxn12645_c0)
   H2O + gly-asn-L <=> Glycine + L-Asparagine  (cytosol)
   Genes: map [MTH_RS06185] or MTH_RS04645

30. Threonine dehydrogenase (rxn13847_c0)
   CoA + L-Threonine => Acetyl-CoA + Glycine + H2  (cytosol)

31. isohexadecanoyl-phosphatidate cytidylyltransferase (rxn10225_c0), EC 2.7.7.41
   CTP + 1,2-diisohexadecanoyl-sn-glycerol 3-phosphate <=> PPi + H+ + CDP-1,2-diisohexadecanoylglycerol  (cytosol)
   Genes: MTH_RS03920

32. isohexadecanoyl-CDPdiacylglycerol-serine O-phosphatidyltransferase (rxn10231_c0), EC 2.7.8.8
   L-Serine + CDP-1,2-diisohexadecanoylglycerol => CMP + 2 H+ + Diisohexadecanoylphosphatidylserine  (cytosol)
   Genes: MTH_RS04860

33. isohexadecanoyl-phosphatidylserine decarboxylase (rxn10237_c0), EC 4.1.1.65
   2 H+ + Diisohexadecanoylphosphatidylserine <=> CO2 + Diisohexadecanoylphosphatidylethanolamine  (cytosol)
   Genes: MTH_RS04855

34. isohexadecanoyl-CDPdiacylglycerol:sn-glycerol-3-phosphate 3-phosphatidyltransferase (rxn10264_c0), EC 2.7.8.5
   Glycerol-3-phosphate + CDP-1,2-diisohexadecanoylglycerol <=> CMP + Diisohexadecanoylphosphatidylglycerophosphate  (cytosol)
   Genes: pgsA [MTH_RS08095]

35. NAD kinase (dTTP) (rxn10060_c0), EC 2.7.1.23
   NAD + TTP <=> NADP + H+ + dTDP  (cytosol)
   Genes: MTH_RS04115

36. methionyl aminopeptidase (rxn12638_c0)
   H2O + gly-pro-L => Glycine + L-Proline  (cytosol)
   Genes: map [MTH_RS06185] or MTH_RS04645

37. FACOAL150(anteiso) (rxn05248_c0), EC 6.2.1.3
   ATP + CoA + fa4 => PPi + AMP + fa4coa  (cytosol)
   Genes: MTH_RS03060

38. isotetradecanoyl-phosphatidate cytidylyltransferase (rxn10222_c0), EC 2.7.7.41
   CTP + 1,2-diisotetradecanoyl-sn-glycerol 3-phosphate <=> PPi + H+ + CDP-1,2-diisotetradecanoylglycerol  (cytosol)
   Genes: MTH_RS03920

39. isotetradecanoyl-CDPdiacylglycerol-serine O-phosphatidyltransferase (rxn10228_c0), EC 2.7.8.8
   L-Serine + CDP-1,2-diisotetradecanoylglycerol => CMP + 2 H+ + Diisotetradecanoylphosphatidylserine  (cytosol)
   Genes: MTH_RS04860

40. isotetradecanoyl-phosphatidylserine decarboxylase (rxn10234_c0), EC 4.1.1.65
   2 H+ + Diisotetradecanoylphosphatidylserine <=> CO2 + Diisotetradecanoylphosphatidylethanolamine  (cytosol)
   Genes: MTH_RS04855

41. isotetradecanoyl-CDPdiacylglycerol:sn-glycerol-3-phosphate 3-phosphatidyltransferase (rxn10261_c0), EC 2.7.8.5
   Glycerol-3-phosphate + CDP-1,2-diisotetradecanoylglycerol <=> CMP + Diisotetradecanoylphosphatidylglycerophosphate  (cytosol)
   Genes: pgsA [MTH_RS08095]

42. NCAIR synthetase and NCAIR mutase (rxn05229_c0)
   ATP + H2CO3 + AIR => ADP + Phosphate + H+ + 5'-Phosphoribosyl-4-carboxy-5-aminoimidazole  (cytosol)
   Genes: purE [MTH_RS06665]

43. 4-amino-5-hydroxymethyl-2-methylpyrimidine synthetase (rxn09997_c0)
   H2O + AIR <=> 0.5 O2 + Phosphate + H+ + Glycolaldehyde + Toxopyrimidine  (cytosol)
   Genes: thiC [MTH_RS07545] and thiC [MTH_RS07380]

44. Ethanolamine:oxygen oxidoreductase (deaminating) (rxn01072_c0), EC 1.4.3.8
   NH3 + H2O2 + Glycolaldehyde => H2O + O2 + Aminoethanol  (cytosol)

45. isoheptadecanoyl-lipoteichoic acid synthesis (n=24), linked, unsubstituted (rxn10292_c0), EC 2.7.8.12
   24 CDPglycerol + Diglucosyl-1,2 diisoheptadecanoylglycerol <=> 24 CMP + 24 H+ + Isoheptadecanoyllipoteichoic acid (n=24), linked, unsubstituted  (cytosol)
   Genes: MTH_RS01680 and MTH_RS01660

46. isoheptadecanoyl-lipoteichoic acid synthesis (n=24), linked, N-acetylglucosamine substituted (rxn10310_c0), EC 2.7.8.-
   24 UDP-N-acetylglucosamine + Isoheptadecanoyllipoteichoic acid (n=24), linked, unsubstituted <=> 24 UDP + Isoheptadecanoyllipoteichoic acid (n=24), linked, N-acetyl-D-glucosamine  (cytosol)
   Genes: MTH_RS02735

47. stearoyl-lipoteichoic acid synthesis (n=24), linked, unsubstituted (rxn10291_c0), EC 2.7.8.12
   24 CDPglycerol + Diglucosyl-1,2 distearoylglycerol <=> 24 CMP + 24 H+ + Stearoyllipoteichoic acid (n=24), linked, unsubstituted  (cytosol)
   Genes: MTH_RS01680 and MTH_RS01660

48. stearoyl-lipoteichoic acid synthesis (n=24), linked, N-acetylglucosamine substituted (rxn10309_c0), EC 2.7.8.-
   24 UDP-N-acetylglucosamine + Stearoyllipoteichoic acid (n=24), linked, unsubstituted <=> 24 UDP + Stearoyllipoteichoic acid (n=24), linked, N-acetyl-D-glucosamine  (cytosol)
   Genes: MTH_RS02735

49. RNA transcription (rxn13784_c0)
   => RNA transcription  (cytosol)
   Genes: MTH_RS08975

50. aminopeptidase (rxn12643_c0), EC 3.4.13.18
   H2O + Ala-Leu => L-Alanine + L-Leucine  (cytosol)
   Genes: map [MTH_RS06185] or MTH_RS04645

51. isotetradecanoyl-lipoteichoic acid synthesis (n=24), linked, unsubstituted (rxn10294_c0), EC 2.7.8.12
   24 CDPglycerol + Diglucosyl-1,2 diisotetradecanoylglycerol <=> 24 CMP + 24 H+ + Isotetradecanoyllipoteichoic acid (n=24), linked, unsubstituted  (cytosol)
   Genes: MTH_RS01680 and MTH_RS01660

52. isotetradecanoyl-lipoteichoic acid synthesis (n=24), linked, N-acetylglucosamine substituted (rxn10312_c0), EC 2.7.8.-
   24 UDP-N-acetylglucosamine + Isotetradecanoyllipoteichoic acid (n=24), linked, unsubstituted <=> 24 UDP + Isotetradecanoyllipoteichoic acid (n=24), linked, N-acetyl-D-glucosamine  (cytosol)
   Genes: MTH_RS02735

53. FACOAL170(anteiso) (rxn05251_c0), EC 6.2.1.3
   ATP + CoA + fa12 => PPi + AMP + fa12coa  (cytosol)
   Genes: MTH_RS03060

54. anteisoheptadecanoyl-glycerol-3-phosphate O-acyltransferase (rxn10206_c0), EC 2.3.1.15
   Glycerol-3-phosphate + fa12coa => CoA + 1-anteisoheptadecanoyl-sn-glycerol 3-phosphate  (cytosol)

55. anteisoheptadecanoyl-1-acylglycerol-3-phosphate O-acyltransferase (rxn10215_c0), EC 2.3.1.51
   fa12coa + 1-anteisoheptadecanoyl-sn-glycerol 3-phosphate => CoA + H+ + 1,2-dianteisoheptadecanoyl-sn-glycerol 3-phosphate  (cytosol)

56. anteisoheptadecanoyl-phosphatidate cytidylyltransferase (rxn10221_c0), EC 2.7.7.41
   CTP + 1,2-dianteisoheptadecanoyl-sn-glycerol 3-phosphate <=> PPi + H+ + CDP-1,2-dianteisoheptadecanoylglycerol  (cytosol)
   Genes: MTH_RS03920

57. anteisoheptadecanoyl-CDPdiacylglycerol-serine O-phosphatidyltransferase (rxn10227_c0), EC 2.7.8.8
   L-Serine + CDP-1,2-dianteisoheptadecanoylglycerol => CMP + 2 H+ + Dianteisoheptadecanoylphosphatidylserine  (cytosol)
   Genes: MTH_RS04860

58. anteisoheptadecanoyl-phosphatidylserine decarboxylase (rxn10233_c0), EC 4.1.1.65
   2 H+ + Dianteisoheptadecanoylphosphatidylserine <=> CO2 + Dianteisoheptadecanoylphosphatidylethanolamine  (cytosol)
   Genes: MTH_RS04855

59. anteisoheptadecanoyl-CDPdiacylglycerol:sn-glycerol-3-phosphate 3-phosphatidyltransferase (rxn10260_c0), EC 2.7.8.5
   Glycerol-3-phosphate + CDP-1,2-dianteisoheptadecanoylglycerol <=> CMP + Dianteisoheptadecanoylphosphatidylglycerophosphate  (cytosol)
   Genes: pgsA [MTH_RS08095]

60. anteisoheptadecanoyl-Phosphatidylglycerophosphate phosphohydrolase (rxn10266_c0), EC 3.1.3.27
   H2O + Dianteisoheptadecanoylphosphatidylglycerophosphate => Phosphate + H+ + Dianteisoheptadecanoylphosphatidylglycerol  (cytosol)

61. anteisoheptadecanoyl-cardiolipin synthase (rxn10338_c0)
   2 Dianteisoheptadecanoylphosphatidylglycerol => Glycerol + Anteisoheptadecanoylcardiolipin (B. subtilis)  (cytosol)

62. Protein biosynthesis (rxn13782_c0)
   => Protein biosynthesis  (cytosol)
   Genes: pheT [MTH_RS03610] and gatB [MTH_RS06110] and MTH_RS06955 and metG [MTH_RS02720] and gatA [MTH_RS07145] and pheS [MTH_RS03480] and hisS [MTH_RS01115] and alaS [MTH_RS08060] and ileS [MTH_RS06575] and gltX [MTH_RS00255] and leuS [MTH_RS07200] and MTH_RS01150 and argS [MTH_RS06920] and MTH_RS08480 and valS [MTH_RS03595] and aspS [MTH_RS01025] and gatC [MTH_RS01920]

63. anteisopentadecanoyl-phosphatidate cytidylyltransferase (rxn10224_c0), EC 2.7.7.41
   CTP + 1,2-dianteisopentadecanoyl-sn-glycerol 3-phosphate <=> PPi + H+ + CDP-1,2-dianteisopentadecanoylglycerol  (cytosol)
   Genes: MTH_RS03920

64. anteisopentadecanoyl-CDPdiacylglycerol-serine O-phosphatidyltransferase (rxn10230_c0), EC 2.7.8.8
   L-Serine + CDP-1,2-dianteisopentadecanoylglycerol => CMP + 2 H+ + Dianteisopentadecanoylphosphatidylserine  (cytosol)
   Genes: MTH_RS04860

65. anteisopentadecanoyl-phosphatidylserine decarboxylase (rxn10236_c0), EC 4.1.1.65
   2 H+ + Dianteisopentadecanoylphosphatidylserine <=> CO2 + Dianteisopentadecanoylphosphatidylethanolamine  (cytosol)
   Genes: MTH_RS04855

66. anteisopentadecanoyl-CDPdiacylglycerol:sn-glycerol-3-phosphate 3-phosphatidyltransferase (rxn10263_c0), EC 2.7.8.5
   Glycerol-3-phosphate + CDP-1,2-dianteisopentadecanoylglycerol <=> CMP + Dianteisopentadecanoylphosphatidylglycerophosphate  (cytosol)
   Genes: pgsA [MTH_RS08095]

67. 2-Acetolactate methylmutase (rxn02187_c0), EC 5.4.99.3
   ALCTT <=> 2-Oxo-3-hydroxyisovalerate  (cytosol)
   Genes: ilvC [MTH_RS06895]

68. rxn04132 (rxn04132_c0)
   H2O + 5-Hydroxyisourate => CO2 + H+ + (R)-Allantoin  (cytosol)

69. anteisopentadecanoyl-lipoteichoic acid synthesis (n=24), linked, unsubstituted (rxn10296_c0), EC 2.7.8.12
   24 CDPglycerol + Diglucosyl-1,2 dianteisopentadecanoylglycerol <=> 24 CMP + 24 H+ + Anteisopentadecanoyllipoteichoic acid (n=24), linked, unsubstituted  (cytosol)
   Genes: MTH_RS01680 and MTH_RS01660

70. anteisopentadecanoyl-lipoteichoic acid synthesis (n=24), linked, N-acetylglucosamine substituted (rxn10314_c0), EC 2.7.8.-
   24 UDP-N-acetylglucosamine + Anteisopentadecanoyllipoteichoic acid (n=24), linked, unsubstituted <=> 24 UDP + Anteisopentadecanoyllipoteichoic acid (n=24), linked, N-acetyl-D-glucosamine  (cytosol)
   Genes: MTH_RS02735

71. anteisoheptadecanoyl-lipoteichoic acid synthesis (n=24), linked, unsubstituted (rxn10293_c0), EC 2.7.8.12
   24 CDPglycerol + Diglucosyl-1,2 dianteisoheptadecanoylglycerol <=> 24 CMP + 24 H+ + Anteisoheptadecanoyllipoteichoic acid (n=24), linked, unsubstituted  (cytosol)
   Genes: MTH_RS01680 and MTH_RS01660

72. anteisoheptadecanoyl-lipoteichoic acid synthesis (n=24), linked, N-acetylglucosamine substituted (rxn10311_c0), EC 2.7.8.-
   24 UDP-N-acetylglucosamine + Anteisoheptadecanoyllipoteichoic acid (n=24), linked, unsubstituted <=> 24 UDP + Anteisoheptadecanoyllipoteichoic acid (n=24), linked, N-acetyl-D-glucosamine  (cytosol)
   Genes: MTH_RS02735

73. FACOAL140(ISO) (rxn05247_c0), EC 6.2.1.3
   ATP + CoA + fa1 => PPi + AMP + fa1coa  (cytosol)
   Genes: MTH_RS03060

74. malonate carboxy-lyase (biotin-independent/biotin-dependent) (rxn12206_c0), EC 4.1.1.88, 4.1.1.89
   H+ + Malonate => CO2 + Acetate  (cytosol)
   Genes: MTH_RS03485

75. FACOAL170(ISO) (rxn05252_c0), EC 6.2.1.3
   ATP + CoA + fa11 => PPi + AMP + fa11coa  (cytosol)
   Genes: MTH_RS03060

76. isoheptadecanoyl-glycerol-3-phosphate O-acyltransferase (rxn10205_c0), EC 2.3.1.15
   Glycerol-3-phosphate + fa11coa => CoA + 1-isoheptadecanoyl-sn-glycerol 3-phosphate  (cytosol)

77. isoheptadecanoyl-1-acylglycerol-3-phosphate O-acyltransferase (rxn10214_c0), EC 2.3.1.51
   fa11coa + 1-isoheptadecanoyl-sn-glycerol 3-phosphate => CoA + H+ + 1,2-diisoheptadecanoyl-sn-glycerol 3-phosphate  (cytosol)

78. isoheptadecanoyl-phosphatidate cytidylyltransferase (rxn10220_c0), EC 2.7.7.41
   CTP + 1,2-diisoheptadecanoyl-sn-glycerol 3-phosphate <=> PPi + H+ + CDP-1,2-diisoheptadecanoylglycerol  (cytosol)
   Genes: MTH_RS03920

79. isoheptadecanoyl-CDPdiacylglycerol-serine O-phosphatidyltransferase (rxn10226_c0), EC 2.7.8.8
   L-Serine + CDP-1,2-diisoheptadecanoylglycerol => CMP + 2 H+ + Diisoheptadecanoylphosphatidylserine  (cytosol)
   Genes: MTH_RS04860

80. isoheptadecanoyl-phosphatidylserine decarboxylase (rxn10232_c0), EC 4.1.1.65
   2 H+ + Diisoheptadecanoylphosphatidylserine <=> CO2 + Diisoheptadecanoylphosphatidylethanolamine  (cytosol)
   Genes: MTH_RS04855

81. isoheptadecanoyl-CDPdiacylglycerol:sn-glycerol-3-phosphate 3-phosphatidyltransferase (rxn10259_c0), EC 2.7.8.5
   Glycerol-3-phosphate + CDP-1,2-diisoheptadecanoylglycerol <=> CMP + Diisoheptadecanoylphosphatidylglycerophosphate  (cytosol)
   Genes: pgsA [MTH_RS08095]

82. isoheptadecanoyl-Phosphatidylglycerophosphate phosphohydrolase (rxn10265_c0), EC 3.1.3.27
   H2O + Diisoheptadecanoylphosphatidylglycerophosphate => Phosphate + H+ + Diisoheptadecanoylphosphatidylglycerol  (cytosol)

83. isoheptadecanoyl-cardiolipin synthase (rxn10337_c0)
   2 Diisoheptadecanoylphosphatidylglycerol => Glycerol + Isoheptadecanoylcardiolipin (B. subtilis)  (cytosol)

84. isopentadecanoyl-lipoteichoic acid synthesis (n=24), linked, unsubstituted (rxn10295_c0), EC 2.7.8.12
   24 CDPglycerol + Diglucosyl-1,2 diisopentadecanoylglycerol <=> 24 CMP + 24 H+ + Isopentadecanoyllipoteichoic acid (n=24), linked, unsubstituted  (cytosol)
   Genes: MTH_RS01680 and MTH_RS01660

85. isopentadecanoyl-lipoteichoic acid synthesis (n=24), linked, N-acetylglucosamine substituted (rxn10313_c0), EC 2.7.8.-
   24 UDP-N-acetylglucosamine + Isopentadecanoyllipoteichoic acid (n=24), linked, unsubstituted <=> 24 UDP + Isopentadecanoyllipoteichoic acid (n=24), linked, N-acetyl-D-glucosamine  (cytosol)
   Genes: MTH_RS02735

86. FACOAL150(ISO) (rxn05249_c0), EC 6.2.1.3
   ATP + CoA + fa3 => PPi + AMP + fa3coa  (cytosol)
   Genes: MTH_RS03060

87. isopentadecanoyl-phosphatidate cytidylyltransferase (rxn10223_c0), EC 2.7.7.41
   CTP + 1,2-diisopentadecanoyl-sn-glycerol 3-phosphate <=> PPi + H+ + CDP-1,2-diisopentadecanoylglycerol  (cytosol)
   Genes: MTH_RS03920

88. isopentadecanoyl-CDPdiacylglycerol:sn-glycerol-3-phosphate 3-phosphatidyltransferase (rxn10262_c0), EC 2.7.8.5
   Glycerol-3-phosphate + CDP-1,2-diisopentadecanoylglycerol <=> CMP + Diisopentadecanoylphosphatidylglycerophosphate  (cytosol)
   Genes: pgsA [MTH_RS08095]

89. isopentadecanoyl-CDPdiacylglycerol-serine O-phosphatidyltransferase (rxn10229_c0), EC 2.7.8.8
   L-Serine + CDP-1,2-diisopentadecanoylglycerol => CMP + 2 H+ + Diisopentadecanoylphosphatidylserine  (cytosol)
   Genes: MTH_RS04860

90. isopentadecanoyl-phosphatidylserine decarboxylase (rxn10235_c0), EC 4.1.1.65
   2 H+ + Diisopentadecanoylphosphatidylserine <=> CO2 + Diisopentadecanoylphosphatidylethanolamine  (cytosol)
   Genes: MTH_RS04855

91. Dihydrolipoamide:NAD+ oxidoreductase (rxn01241_c0), EC 1.8.1.4
   NAD + Dihydrolipoamide <=> NADH + H+ + Lipoamide  (cytosol)
   Genes: MTH_RS07890

92. Formylmethanofuran:(NAD) oxidoreductase (rxn11938_c0), EC 1.2.99.5
   H2O + NAD + Formylmethanofuran => NADH + CO2 + Methanofuran  (cytosol)
   Genes: (fwdD [MTH_RS07445] and fwdC [MTH_RS07455]) or (MTH_RS07460 and fwdA [MTH_RS07450]) or (MTH_RS04350 and MTH_RS04345)

93. myristoyl-lipoteichoic acid synthesis (n=24), linked, unsubstituted (rxn10290_c0), EC 2.7.8.12
   24 CDPglycerol + Diglucosyl-1,2 dimyristoylglycerol <=> 24 CMP + 24 H+ + Myristoyllipoteichoic acid (n=24), linked, unsubstituted  (cytosol)
   Genes: MTH_RS01680 and MTH_RS01660

94. myristoyl-lipoteichoic acid synthesis (n=24), linked, N-acetylglucosamine substituted (rxn10308_c0), EC 2.7.8.-
   24 UDP-N-acetylglucosamine + Myristoyllipoteichoic acid (n=24), linked, unsubstituted <=> 24 UDP + Myristoyllipoteichoic acid (n=24), linked, N-acetyl-D-glucosamine  (cytosol)
   Genes: MTH_RS02735

95. CDP-glycerol:poly(glycerophosphate) glycerophosphotransferase (rxn10192_c0), EC 2.7.8.12
   45 CDPglycerol + N-Acetyl-beta-D-mannosaminyl-1,4-N-acetyl-D- glucosaminyldiphosphoundecaprenol <=> 45 CMP + 45 H+ + Prenol-45n teichoic acid  (cytosol)
   Genes: MTH_RS01680 and MTH_RS01660

96. rxn04133 (rxn04133_c0)
   H2O + 5-Hydroxyisourate => CO2 + H+ + Allantoin  (cytosol)

97. palmitoyl-lipoteichoic acid synthesis (n=24), linked, unsubstituted (rxn10289_c0), EC 2.7.8.12
   24 CDPglycerol + Diglucosyl-1,2 dipalmitoylglycerol <=> 24 CMP + 24 H+ + Palmitoyllipoteichoic acid (n=24), linked, unsubstituted  (cytosol)
   Genes: MTH_RS01680 and MTH_RS01660

98. palmitoyl-lipoteichoic acid synthesis (n=24), linked, N-acetylglucosamine substituted (rxn10307_c0), EC 2.7.8.-
   24 UDP-N-acetylglucosamine + Palmitoyllipoteichoic acid (n=24), linked, unsubstituted <=> 24 UDP + Palmitoyllipoteichoic acid (n=24), linked, N-acetyl-D-glucosamine  (cytosol)
   Genes: MTH_RS02735

99. Acetamide amidohydrolase (rxn00231_c0), EC 3.5.1.4
   H2O + Acetamide => NH3 + Acetate  (cytosol)
   Genes: MTH_RS08675

100. L-serine:NAD+ oxidoreductase (deaminating) (rxn00419_c0), EC 1.4.1.7
   NADH + NH3 + H+ + Hydroxypyruvate => H2O + NAD + L-Serine  (cytosol)

101. 2-dehydropantoate formaldehyde-lyase (3-methyl-2-oxobutanoate-forming) (rxn00905_c0), EC 2.1.2.11, 4.1.2.12
   Formaldehyde + 3-Methyl-2-oxobutanoate => 2-Dehydropantoate  (cytosol)

102. (3R)-3-Hydroxypalmitoyl-[acyl-carrier-protein] hydro-lyase (rxn13846_c0)
   H2O + Tetradecenoyl-ACP => HMA  (cytosol)

103. 2-octaprenyl-6-methoxyphenol hydroxylase (rxn12224_c0)
   O2 + 2-Octaprenyl-6-methoxyphenol => H2O + 2-Octaprenyl-6-methoxy-1,4-benzoquinone  (cytosol)

104. stearoyl-cardiolipin synthase (rxn10336_c0)
   2 Phosphatidylglycerol dioctadecanoyl => Glycerol + Stearoylcardiolipin (B. subtilis)  (cytosol)

105. ATP:D-arabinose 5-phosphotransferase (rxn01148_c0), EC 2.7.1.54
   ADP + H+ + D-Arabinose5-phosphate => ATP + D-Arabinose  (cytosol)

106. rxn00050 (rxn00050_c0), EC 1.14.13.-
   2 Hydantoin-propionate => O2 + 2 H+ + 2 4-Imidazolone-5-propanoate  (cytosol)

107. rxn12008 (rxn12008_c0), EC 2.5.1.-
   Isopentenyldiphosphate + all-trans-Heptaprenyl diphosphate => PPi + H+ + Farnesylfarnesylgeraniol  (cytosol)

108. Allantoin amidohydrolase (rxn01748_c0), EC 3.5.2.5
   Allantoate => H2O + Allantoin  (cytosol)

109. 4-hydroxy-benzyl-alcohol dehydrogenase (rxn12239_c0)
   NAD + 4-Hydroxy-benzylalcohol => NADH + H+ + p-Hydroxybenzaldehyde  (cytosol)

110. D-glucose-6-phosphate aldose-ketose-isomerase (rxn00558_c0), EC 5.3.1.9
   D-glucose-6-phosphate => D-fructose-6-phosphate  (cytosol)

111. coproporphyrinogen oxidase (rxn12220_c0)
   2 O2 + 2 H+ + CoproporphyrinogenIII => 2 CO2 + 2 H2O2 + ProtoporphyrinogenIX  (cytosol)

112. glycine:NAD+ oxidoreductase (deaminating) (rxn00268_c0), EC 1.4.1.1, 1.4.1.10
   NADH + NH3 + Glyoxalate + H+ => H2O + NAD + Glycine  (cytosol)

113. Nucleoside triphosphatase (rxn13139_c0)
   3 Phosphate + 3 H+ + Guanosine => 3 H2O + GTP  (cytosol)

114. Methyltransferase (rxn11944_c0), EC 2.1.1.-
   S-Adenosyl-L-methionine + Tetrahydropteroyltri-L-glutamate => S-Adenosyl-homocysteine + H+ + 5-Methyltetrahydropteroyltri-L-glutamate  (cytosol)
   Genes: MTH_RS03635

115. rxn12060 (rxn12060_c0)
   2 S-Adenosyl-homocysteine + 2 H+ + Theophylline => 2 S-Adenosyl-L-methionine + XAN  (cytosol)

116. Spermidine synthase (rxn13085_c0)
   S-Adenosyl-L-methionine + Putrescine => CO2 + 5-Methylthioadenosine + Spermidine  (cytosol)

117. S-Adenosyl-L-methionine hydrolase (rxn00125_c0), EC 3.3.1.2
   H+ + 5-Methylthioadenosine + L-Homoserine => H2O + S-Adenosyl-L-methionine  (cytosol)

118. peptide-methionine:thioredoxin-disulfide S-oxidoreductase (rxn07438_c0), EC 1.8.4.12
   H2O + trdox + Peptide-L-methionine <=> trdrd + Peptide-L-methionine (R)-S-oxide  (cytosol)
   Genes: msrB [MTH_RS03330]

119. hydrogen peroxide reductase (thioredoxin) (rxn09296_c0), EC 1.11.1.-
   H2O2 + trdrd => 2 H2O + trdox  (cytosol)
   Genes: MTH_RS03795

120. 7-methyl-3-oxo-octanoyl-ACP:NADP+ oxidoreductase (rxn05389_c0), EC 1.1.1.0
   NADPH + H+ + 7-methyl-3-oxo-octanoyl-ACP => NADP + 7-methyl-3-hydroxy-octanoyl-ACP  (cytosol)

121. 7-methyl-3-hydroxy-octanoyl-ACP hydro-lyase (rxn05390_c0), EC 4.2.1.0
   7-methyl-3-hydroxy-octanoyl-ACP => H2O + 7-methyl-trans-oct-2-enoyl-ACP  (cytosol)

122. 7-methyl-trans-oct-2-enoyl-ACP:NAD+ oxidoreductase (A-specific) (rxn05440_c0), EC 1.3.1.0
   NADH + H+ + 7-methyl-trans-oct-2-enoyl-ACP => NAD + 7-methyl-octanoyl-ACP  (cytosol)

123. 7-methyl-octanoyl-ACP:malonyl-[acyl-carrier-protein] C-acyltransferase (decarboxylating) (rxn05392_c0), EC 2.3.1.0
   Malonyl-acyl-carrierprotein- + 7-methyl-octanoyl-ACP => CO2 + ACP + 9-methyl-3-oxo-decanoyl-ACP  (cytosol)

124. 2-methylbutanoyl-CoA:[acyl-carrier-protein] transferase (rxn05358_c0), EC 2.3.1.0
   2-Methylbutyryl-CoA + ACP => CoA + H+ + 2-methylbutyryl-ACP  (cytosol)

125. 4-methyl-3-oxo-hexanoyl-ACP:malonyl-[acyl-carrier-protein] C-acyltransferase (decarboxylating) (rxn05359_c0), EC 2.3.1.0
   Malonyl-acyl-carrierprotein- + 2-methylbutyryl-ACP => CO2 + ACP + 4-methyl-3-oxo-hexanoyl-ACP  (cytosol)

126. 3-methylbutanoyl-CoA:[acyl-carrier-protein] transferase (rxn05383_c0), EC 2.3.1.0
   Isovaleryl-CoA + ACP => CoA + H+ + isovaleryl-ACP  (cytosol)

127. 3-methylbutanoyl-ACP:malonyl-[acyl-carrier-protein] C-acyltransferase (decarboxylating) (rxn05384_c0), EC 2.3.1.0
   Malonyl-acyl-carrierprotein- + isovaleryl-ACP => CO2 + ACP + 5-methyl-3-oxo-hexanoyl-ACP  (cytosol)

128. 5-methyl-3-oxo-hexanoyl-ACP:NADP+ oxidoreductase (rxn05385_c0), EC 1.1.1.0
   NADPH + H+ + 5-methyl-3-oxo-hexanoyl-ACP => NADP + 5-methyl-3-hydroxy-hexanoyl-ACP  (cytosol)

129. 5-methyl-3-hydroxy-hexanoyl-ACP hydro-lyase (rxn05386_c0), EC 4.2.1.0
   5-methyl-3-hydroxy-hexanoyl-ACP => H2O + 5-methyl-trans-hex-2-enoyl-ACP  (cytosol)

130. 5-methyl-trans-hex-2-enoyl-ACP:NAD+ oxidoreductase (A-specific) (rxn05439_c0), EC 1.3.1.0
   NADH + H+ + 5-methyl-trans-hex-2-enoyl-ACP => NAD + 5-methyl-hexanoyl-ACP  (cytosol)

131. 5-methyl-hexanoyl-ACP:malonyl-[acyl-carrier-protein] C-acyltransferase (decarboxylating) (rxn05388_c0), EC 2.3.1.0
   Malonyl-acyl-carrierprotein- + 5-methyl-hexanoyl-ACP => CO2 + ACP + 7-methyl-3-oxo-octanoyl-ACP  (cytosol)

132. 4-methyl-3-oxo-hexanoyl-ACP:NADP+ oxidoreductase (rxn05360_c0), EC 1.1.1.0
   NADPH + H+ + 4-methyl-3-oxo-hexanoyl-ACP => NADP + 4-methyl-3-hydroxy-hexanoyl-ACP  (cytosol)

133. 4-methyl-3-hydroxy-hexanoyl-ACP hydro-lyase (rxn05361_c0), EC 4.2.1.0
   4-methyl-3-hydroxy-hexanoyl-ACP => H2O + 4-methyl-trans-hex-2-enoyl-ACP  (cytosol)

134. 4-methyl-trans-hex-2-enoyl-ACP:NAD+ oxidoreductase (A-specific) (rxn05433_c0), EC 1.3.1.0
   NADH + H+ + 4-methyl-trans-hex-2-enoyl-ACP => NAD + 4-methyl-hexanoyl-ACP  (cytosol)

135. 4-methyl-hexanoyl-ACP:malonyl-[acyl-carrier-protein] C-acyltransferase (decarboxylating) (rxn05363_c0), EC 2.3.1.0
   Malonyl-acyl-carrierprotein- + 4-methyl-hexanoyl-ACP => CO2 + ACP + 6-methyl-3-oxo-octanoyl-ACP  (cytosol)

136. 6-methyl-3-oxo-octanoyl-ACP:NADP+ oxidoreductase (rxn05364_c0), EC 1.1.1.0
   NADPH + H+ + 6-methyl-3-oxo-octanoyl-ACP => NADP + 6-methyl-3-hydroxy-octanoyl-ACP  (cytosol)

137. 6-methyl-3-hydroxy-octanoyl-ACP hydro-lyase (rxn05365_c0), EC 4.2.1.0
   6-methyl-3-hydroxy-octanoyl-ACP => H2O + 6-methyl-trans-oct-2-enoyl-ACP  (cytosol)

138. 6-methyl-trans-oct-2-enoyl-ACP:NAD+ oxidoreductase (A-specific) (rxn05434_c0), EC 1.3.1.0
   NADH + H+ + 6-methyl-trans-oct-2-enoyl-ACP => NAD + 6-methyl-octanoyl-ACP  (cytosol)

139. 6-methyl-octanoyl-ACP:malonyl-[acyl-carrier-protein] C-acyltransferase (decarboxylating) (rxn05367_c0), EC 2.3.1.0
   Malonyl-acyl-carrierprotein- + 6-methyl-octanoyl-ACP => CO2 + ACP + 8-methyl-3-oxo-decanoyl-ACP  (cytosol)

140. 8-methyl-3-oxo-decanoyl-ACP:NADP+ oxidoreductase (rxn05368_c0), EC 1.1.1.0
   NADPH + H+ + 8-methyl-3-oxo-decanoyl-ACP => NADP + 8-methyl-3-hydroxy-decanoyl-ACP  (cytosol)

141. 8-methyl-3-hydroxy-decanoyl-ACP hydro-lyase (rxn05369_c0), EC 4.2.1.0
   8-methyl-3-hydroxy-decanoyl-ACP => H2O + 8-methyl-trans-dec-2-enoyl-ACP  (cytosol)

142. 8-methyl-trans-dec-2-enoyl-ACP:NAD+ oxidoreductase (A-specific) (rxn05435_c0), EC 1.3.1.0
   NADH + H+ + 8-methyl-trans-dec-2-enoyl-ACP => NAD + 8-methyl-decanoyl-ACP  (cytosol)

143. 8-methyl-decanoyl-ACP:malonyl-[acyl-carrier-protein] C-acyltransferase (decarboxylating) (rxn05371_c0), EC 2.3.1.0
   Malonyl-acyl-carrierprotein- + 8-methyl-decanoyl-ACP => CO2 + ACP + 10-methyl-3-oxo-dodecanoyl-ACP  (cytosol)

144. 10-methyl-3-oxo-dodecanoyl-ACP:NADP+ oxidoreductase (rxn05372_c0), EC 1.1.1.0
   NADPH + H+ + 10-methyl-3-oxo-dodecanoyl-ACP => NADP + 10-methyl-3-hydroxy-dodecanoyl-ACP  (cytosol)

145. 10-methyl-3-hydroxy-dodecanoyl-ACP hydro-lyase (rxn05373_c0), EC 4.2.1.0
   10-methyl-3-hydroxy-dodecanoyl-ACP => H2O + 10-methyl-trans-dodec-2-enoyl-ACP  (cytosol)

146. 10-methyl-trans-dodec-2-enoyl-ACP:NAD+ oxidoreductase (A-specific) (rxn05436_c0), EC 1.3.1.0
   NADH + H+ + 10-methyl-trans-dodec-2-enoyl-ACP => NAD + 10-methyl-dodecanoyl-ACP  (cytosol)

147. 10-methyl-dodecanoyl-ACP:malonyl-[acyl-carrier-protein] C-acyltransferase (decarboxylating) (rxn05375_c0), EC 2.3.1.0
   Malonyl-acyl-carrierprotein- + 10-methyl-dodecanoyl-ACP => CO2 + ACP + 12-methyl-3-oxo-tetra-decanoyl-ACP  (cytosol)

148. 12-methyl-3-oxo-tetra-decanoyl-ACP:NADP+ oxidoreductase (rxn05376_c0), EC 1.1.1.0
   NADPH + H+ + 12-methyl-3-oxo-tetra-decanoyl-ACP => NADP + 12-methyl-3-hydroxy-tetra-decanoyl-ACP  (cytosol)

149. 12-methyl-3-hydroxy-tetra-decanoyl-ACP hydro-lyase (rxn05377_c0), EC 4.2.1.0
   12-methyl-3-hydroxy-tetra-decanoyl-ACP => H2O + 12-methyl-trans-tetra-dec-2-enoyl-ACP  (cytosol)

150. 12-methyl-trans-tetra-dec-2-enoyl-ACP:NAD+ oxidoreductase (A-specific) (rxn05437_c0), EC 1.3.1.0
   NADH + H+ + 12-methyl-trans-tetra-dec-2-enoyl-ACP => NAD + 12-methyl-tetra-decanoyl-ACP  (cytosol)

151. 12-methyl-tetra-decanoyl-ACP:malonyl-[acyl-carrier-protein] C-acyltransferase (decarboxylating) (rxn05379_c0), EC 2.3.1.0
   Malonyl-acyl-carrierprotein- + 12-methyl-tetra-decanoyl-ACP => CO2 + ACP + 14-methyl-3-oxo-hexa-decanoyl-ACP  (cytosol)

152. 14-methyl-3-oxo-hexa-decanoyl-ACP:NADP+ oxidoreductase (rxn05380_c0), EC 1.1.1.0
   NADPH + H+ + 14-methyl-3-oxo-hexa-decanoyl-ACP => NADP + 14-methyl-3-hydroxy-hexa-decanoyl-ACP  (cytosol)

153. 14-methyl-3-hydroxy-hexa-decanoyl-ACP hydro-lyase (rxn05381_c0), EC 4.2.1.0
   14-methyl-3-hydroxy-hexa-decanoyl-ACP => H2O + 14-methyl-trans-hexa-dec-2-enoyl-ACP  (cytosol)

154. 14-methyl-trans-hexa-dec-2-enoyl-ACP:NAD+ oxidoreductase (A-specific) (rxn05438_c0), EC 1.3.1.0
   NADH + H+ + 14-methyl-trans-hexa-dec-2-enoyl-ACP => NAD + 14-methyl-hexa-decanoyl-ACP  (cytosol)

155. 14-methyl-hexa-decanoyl-ACP:[acyl-carrier-protein] transferase (rxn05452_c0), EC 2.3.1.0
   CoA + 2 H+ + 14-methyl-hexa-decanoyl-ACP => fa12coa + ACP  (cytosol)

156. 9-methyl-3-oxo-decanoyl-ACP:NADP+ oxidoreductase (rxn05393_c0), EC 1.1.1.0
   NADPH + H+ + 9-methyl-3-oxo-decanoyl-ACP => NADP + 9-methyl-3-hydroxy-decanoyl-ACP  (cytosol)

157. 9-methyl-3-hydroxy-decanoyl-ACP hydro-lyase (rxn05394_c0), EC 4.2.1.0
   9-methyl-3-hydroxy-decanoyl-ACP => H2O + 9-methyl-trans-dec-2-enoyl-ACP  (cytosol)

158. 9-methyl-trans-dec-2-enoyl-ACP:NAD+ oxidoreductase (A-specific) (rxn05441_c0), EC 1.3.1.0
   NADH + H+ + 9-methyl-trans-dec-2-enoyl-ACP => NAD + 9-methyl-decanoyl-ACP  (cytosol)

159. 9-methyl-decanoyl-ACP:malonyl-[acyl-carrier-protein] C-acyltransferase (decarboxylating) (rxn05396_c0), EC 2.3.1.0
   Malonyl-acyl-carrierprotein- + 9-methyl-decanoyl-ACP => CO2 + ACP + 11-methyl-3-oxo-dodecanoyl-ACP  (cytosol)

160. 11-methyl-3-oxo-dodecanoyl-ACP:NADP+ oxidoreductase (rxn05397_c0), EC 1.1.1.0
   NADPH + H+ + 11-methyl-3-oxo-dodecanoyl-ACP => NADP + 11-methyl-3-hydroxy-dodecanoyl-ACP  (cytosol)

161. 11-methyl-3-hydroxy-dodecanoyl-ACP hydro-lyase (rxn05398_c0), EC 4.2.1.0
   11-methyl-3-hydroxy-dodecanoyl-ACP => H2O + 11-methyl-trans-dodec-2-enoyl-ACP  (cytosol)

162. 11-methyl-trans-dodec-2-enoyl-ACP:NAD+ oxidoreductase (A-specific) (rxn05442_c0), EC 1.3.1.0
   NADH + H+ + 11-methyl-trans-dodec-2-enoyl-ACP => NAD + 11-methyl-dodecanoyl-ACP  (cytosol)

163. 11-methyl-dodecanoyl-ACP:malonyl-[acyl-carrier-protein] C-acyltransferase (decarboxylating) (rxn05400_c0), EC 2.3.1.0
   Malonyl-acyl-carrierprotein- + 11-methyl-dodecanoyl-ACP => CO2 + ACP + 13-methyl-3-oxo-tetra-decanoyl-ACP  (cytosol)

164. 13-methyl-3-oxo-tetra-decanoyl-ACP:NADP+ oxidoreductase (rxn05401_c0), EC 1.1.1.0
   NADPH + H+ + 13-methyl-3-oxo-tetra-decanoyl-ACP => NADP + 13-methyl-3-hydroxy-tetra-decanoyl-ACP  (cytosol)

165. 13-methyl-3-hydroxy-tetra-decanoyl-ACP hydro-lyase (rxn05402_c0), EC 4.2.1.0
   13-methyl-3-hydroxy-tetra-decanoyl-ACP => H2O + 13-methyl-trans-tetra-dec-2-enoyl-ACP  (cytosol)

166. 13-methyl-trans-tetra-dec-2-enoyl-ACP:NAD+ oxidoreductase (A-specific) (rxn05443_c0), EC 1.3.1.0
   NADH + H+ + 13-methyl-trans-tetra-dec-2-enoyl-ACP => NAD + 13-methyl-tetra-decanoyl-ACP  (cytosol)

167. 13-methyl-tetra-decanoyl-ACP:malonyl-[acyl-carrier-protein] C-acyltransferase (decarboxylating) (rxn05404_c0), EC 2.3.1.0
   Malonyl-acyl-carrierprotein- + 13-methyl-tetra-decanoyl-ACP => CO2 + ACP + 15-methyl-3-oxo-hexa-decanoyl-ACP  (cytosol)

168. 15-methyl-3-oxo-hexa-decanoyl-ACP:NADP+ oxidoreductase (rxn05405_c0), EC 1.1.1.0
   NADPH + H+ + 15-methyl-3-oxo-hexa-decanoyl-ACP => NADP + 15-methyl-3-hydroxy-hexa-decanoyl-ACP  (cytosol)

169. 15-methyl-3-hydroxy-hexa-decanoyl-ACP hydro-lyase (rxn05406_c0), EC 4.2.1.0
   15-methyl-3-hydroxy-hexa-decanoyl-ACP => H2O + 15-methyl-trans-hexa-dec-2-enoyl-ACP  (cytosol)

170. 15-methyl-trans-hexa-dec-2-enoyl-ACP:NAD+ oxidoreductase (A-specific) (rxn05444_c0), EC 1.3.1.0
   NADH + H+ + 15-methyl-trans-hexa-dec-2-enoyl-ACP => NAD + 15-methyl-hexa-decanoyl-ACP  (cytosol)

171. 15-methyl-hexa-decanoyl-ACP:[acyl-carrier-protein] transferase (rxn05454_c0), EC 2.3.1.0
   CoA + 2 H+ + 15-methyl-hexa-decanoyl-ACP => fa11coa + ACP  (cytosol)

Genes: MTH_RS03060, MTH_RS02735, MTH_RS01680, MTH_RS01660, topA, MTH_RS07565, MTH_RS02195, MTH_RS02370, dnaG, MTH_RS04860, map, MTH_RS04645, pgsA, MTH_RS03920, MTH_RS03635, MTH_RS04115, MTH_RS08340, MTH_RS08320, porB, porA, MTH_RS08325, purE, thiC, MTH_RS04855, MTH_RS08975, pheT, gatB, MTH_RS06955, metG, gatA, pheS, hisS, alaS, ileS, gltX, leuS, MTH_RS01150, argS, MTH_RS08480, valS, aspS, gatC, gntC, MTH_RS08110, hisC, ilvC, MTH_RS03485, msrB, MTH_RS07890, MTH_RS06905, MTH_RS00735, ilvN, fwdD, fwdC, MTH_RS07460, fwdA, MTH_RS04350, MTH_RS04345, MTH_RS08675, MTH_RS03795